A KEGG organism pathway
Organism: Brassica rapa (field mustard) (Eukaryotes > Plants > Eudicots > Mustard family)
Projected from a reference pathway through KEGG orthologs, so not all of it need apply to this organism.

## Reaction sequence 1
(1) 1-Phosphatidyl-D-myo-inositol => (GlcNAc)1 (Ino-P)1. UDP-N-acetyl-D-glucosamine + 1-Phosphatidyl-D-myo-inositol <=> UDP + G00143 (R05916, EC 2.4.1.198). Catalysed by phosphatidylinositol N-acetylglucosaminyltransferase subunit A: 103847450; phosphatidylinositol N-acetylglucosaminyltransferase subunit H: 103875346, 103862415; phosphatidylinositol N-acetylglucosaminyltransferase subunit C: 103867402; phosphatidylinositol N-acetylglucosaminyltransferase subunit Q: 103841623; phosphatidylinositol N-acetylglucosaminyltransferase subunit P: 103865721, 103865719, 103867040; dolichol phosphate-mannose biosynthesis regulatory protein: 103852899, 117125614.
(2) (GlcNAc)1 (Ino-P)1 => (GlcN)1 (Ino-P)1. G00143 + H2O <=> G00144 + Acetate (R05917, EC 3.5.1.89). Catalysed by N-acetylglucosaminylphosphatidylinositol deacetylase: 103841710, 103830144.
(3) (GlcN)1 (Ino-P)1 => (GlcN)1 (Ino(acyl)-P)1. G00144 + Palmitoyl-CoA <=> G00145 + CoA (R05918, EC 2.3.-.-). Catalysed by glucosaminylphosphatidylinositol acyltransferase: 103858173.
(4) (GlcN)1 (Ino(acyl)-P)1 => (GlcN)1 (Ino(acyl)-P)1 (Man)1. Dolichyl phosphate D-mannose + G00145 <=> Dolichyl phosphate + G00146 (R05919, EC 2.4.1.-). Catalysed by GPI mannosyltransferase 1 subunit M: 103851426; GPI mannosyltransferase 1 subunit X: 103827699.
(5) (GlcN)1 (Ino(acyl)-P)1 (Man)1 <=> (GlcN)1 (Ino(acyl)-P)1 (Man)2. G00146 + Dolichyl phosphate D-mannose <=> G13128 + Dolichyl phosphate (R12350, EC 2.4.1.-). Catalysed by GPI mannosyltransferase 2: 103843219, 103836203.
(6) (GlcN)1 (Ino(acyl)-P)1 (Man)2 <=> (GlcN)1 (Ino(acyl)-P)1 (Man)2 (EtN)1 (P)1. G13128 + Phosphatidylethanolamine <=> G00148 + 1,2-Diacyl-sn-glycerol (R12351, EC 2.7.-.-). Catalysed by GPI ethanolamine phosphate transferase 1: 103870975.
(7) (GlcN)1 (Ino(acyl)-P)1 (Man)2 (EtN)1 (P)1 => (GlcN)1 (Ino(acyl)-P)1 (Man)3 (EtN)1 (P)1. Dolichyl phosphate D-mannose + G00148 <=> Dolichyl phosphate + G00149 (R05922, EC 2.4.1.-). Catalysed by GPI mannosyltransferase 3: 103850953.
(8) (GlcN)1 (Ino(acyl)-P)1 (Man)3 (EtN)1 (P)1 => (GlcN)1 (Ino(acyl)-P)1 (Man)3 (EtN)2 (P)2. Phosphatidylethanolamine + G00149 <=> 1,2-Diacyl-sn-glycerol + G13044 (R08107, EC 2.7.-.-). Catalysed by GPI ethanolamine phosphate transferase 2/3 subunit F: 103842867, 103872404, 103836005; GPI ethanolamine phosphate transferase 3 subunit O: 103846261.
(9) (GlcN)1 (Ino(acyl)-P)1 (Man)3 (EtN)2 (P)2 => (GlcN)1 (Ino(acyl)-P)1 (Man)3 (EtN)3 (P)3. Phosphatidylethanolamine + G13044 <=> 1,2-Diacyl-sn-glycerol + G13152 (R12702, EC 2.7.-.-). Catalysed by GPI ethanolamine phosphate transferase 2/3 subunit F: 103842867, 103872404, 103836005; ethanolamine phosphate transferase 2 subunit G: 103837881.

## Reaction sequence 2 (genes listed for only part of it)
(1) C22970 => C22971. C22970 + H2O <=> C22971 + Hexadecanoic acid (R13398, EC 3.-.-.-). Catalysed by GPI inositol-deacylase: 103875229, 103854245.
(2) C22971 => C22963. C22971 + H2O <=> C22963 + Ethanolamine phosphate (R13399, EC 3.1.-.-). Catalysed by ethanolamine phosphate phosphodiesterase: 103832653.
(3) C22963 => C22964. C22963 + H2O <=> C22964 + Unsaturated fatty acid (R13394, EC 3.1.1.-). Catalysed by post-GPI attachment to proteins factor 3: 103842843, 103854976, 103872448, 103874651.
(4) C22964 => C22965. Reaction R13396. No gene is listed for this step.

## Further reactions
* (GlcN)1 (Ino(acyl)-P)1 (Man)4 (EtN)1 (P)1 + Phosphatidylethanolamine => (GlcN)1 (Ino(acyl)-P)1 (Man)4 (EtN)2 (P)2. Phosphatidylethanolamine + G00140 <=> 1,2-Diacyl-sn-glycerol + G00141 (R05923, EC 2.7.-.-). Catalysed by GPI ethanolamine phosphate transferase 2/3 subunit F: 103842867, 103872404, 103836005; GPI ethanolamine phosphate transferase 3 subunit O: 103846261.
* (GlcN)1 (Ino(acyl)-P)1 (Man)4 (EtN)2 (P)2 + Phosphatidylethanolamine => (GlcN)1 (Ino(acyl)-P)1 (Man)4 (EtN)3 (P)3. Phosphatidylethanolamine + G00141 <=> 1,2-Diacyl-sn-glycerol + G00151 (R05924, EC 2.7.-.-). Catalysed by GPI ethanolamine phosphate transferase 2/3 subunit F: 103842867, 103872404, 103836005; ethanolamine phosphate transferase 2 subunit G: 103837881.
* C22972 => Hexadecanoic acid + C22966. C22972 + H2O <=> C22966 + Hexadecanoic acid (R12687, EC 3.-.-.-). Catalysed by GPI inositol-deacylase: 103875229, 103854245.

## Other genes on the map
* 103845779: glycosylphosphatidylinositol anchor attachment 1 protein isoform X1 [K05289]
* LOC103871616 (103871616): putative GPI-anchor transamidase [K05290]
* LOC103843382 (103843382): GPI-anchor transamidase-like [K05290]
* 103870695: GPI transamidase component PIG-S [K05291]
* 103870698: GPI transamidase component PIG-T isoform X1 [K05292]
* 103838341: phosphatidylinositol glycan anchor biosynthesis class U protein [K05293]

The pathway described above: Glycosylphosphatidylinositol (GPI)-anchor biosynthesis - Brassica rapa (field mustard)
KEGG pathway brp00563
Class: Metabolism > Glycan biosynthesis and metabolism

Cell surface proteins can be attached to the cell membrane via the glycolipid structure called glycosylphosphatidylinositol (GPI) anchor. Hundreds of GPI-anchored proteins have been identified in many eukaryotes ranging from protozoa and fungi to mammals. All protein-linked GPI anchors share a common core structure, characterized by the substructure Man (a1-4) GlcN (a1-6) myo-inositol-1P-lipid. Biosynthesis of GPI anchors proceeds in three stages: (i) preassembly of a GPI precursor in the ER membrane, (ii) attachment of the GPI to the C-terminus of a newly synthesized protein in the lumen of the ER, and (iii) lipid remodeling and/or carbohydrate side-chain modifications in the ER and the Golgi. Defects of GPI anchor biosynthesis gene result in a genetic disorder, paroxysmal nocturnal hemoglobinuria.
